Organism: Streptomyces resistomycificus. Proteins placed by automatic annotation (unreviewed entries).

Member: diacylglycerol O-acyltransferase (EC 2.3.1.20). Genes: ADK37_29780 (A0A0L8L155)
  an acyl-CoA + a 1,2-diacyl-sn-glycerol = a triacyl-sn-glycerol + CoA [RHEA:10868]

Pathway: triacylglycerol biosynthesis (glycerolipid metabolism) in Streptomyces resistomycificus.
